SSTR3
Organism: Sus scrofa

Ligands in cell-cell communication lists:
1. CORT: listed by ConnectomeDB2025; inferred from the human pair; PMID 9125122, 9650799
2. SST (Somatostatin): listed by ConnectomeDB2025; inferred from the human pair; PMID 1337145, 7988476, 8097479